# RNA processing > RNA modification > mRNA methylation > adenosine N6-methylation

Organism: Manihot esculenta
Source: MapMan bin assignment (MapMan store resource 540)

RNA processing > RNA modification > mRNA methylation > adenosine N6-methylation > adenosine N6-methyltransferase complex (5):
LOC110599885, LOC110609534, LOC110623011, LOC110631227, manes.06g108200

RNA processing > RNA modification > mRNA methylation > adenosine N6-methylation > E3 ubiquitin ligase (HAKAI) (1):
LOC110621213

Identifier: 16.2.5.1
Parent bin: RNA processing > RNA modification > mRNA methylation
Child terms with annotated genes: RNA processing > RNA modification > mRNA methylation > adenosine N6-methylation > adenosine N6-methyltransferase complex (5); RNA processing > RNA modification > mRNA methylation > adenosine N6-methylation > E3 ubiquitin ligase (HAKAI) (1)
